RNA biosynthesis > transcriptional regulation > B3  transcription factor superfamily > transcription factor (RAV/NGATHA)
Solanum lycopersicum, MapMan bin assignment (PLAZA 5.0)

Identifier: 15.5.5.3
Parent bin: RNA biosynthesis > transcriptional regulation > B3  transcription factor superfamily

Genes assigned to this bin (9):
- LOC101249569 (B3 domain-containing transcription factor NGA1-like)
- LOC101254147 (B3 domain-containing protein At2g36080-like)
- LOC101257504 (B3 domain-containing protein At2g36080-like)
- LOC101268779 (B3 domain-containing transcription factor NGA3-like)
- LOC104646413 (AP2/ERF and B3 domain-containing transcription factor At1g51120-like)
- RAV2 (transcription factor RELATED TO ABI3/VP1 2)
- Solyc04g007000.2
- Solyc08g013690.1
- Solyc12g150121.1
